L-lysine degradation via saccharopine pathway in Methylococcus geothermalis

Class: Amino-acid degradation. Proteins placed by automatic annotation (unreviewed entries).

Sub-pathway: glutaryl-CoA from L-lysine
Step 6 of 6: dihydrolipoyllysine-residue succinyltransferase (EC 2.3.1.61). Genes: odhB (GNH96_08225, A0A858Q805)
  N(6)-[(R)-dihydrolipoyl]-L-lysyl-[protein] + succinyl-CoA = N(6)-[(R)-S(8)-succinyldihydrolipoyl]-L-lysyl-[protein] + CoA [RHEA:15213]
